A KEGG organism pathway
Organism: Aquitalea sp. USM4 (Prokaryotes > Bacteria > Betaproteobacteria > Aquitalea)
Genes are placed on KEGG's reference pathway by orthology. The organism may not use every step.

Genes:
* DKK66_06455: D-alanine--D-alanine ligase [K01921; EC 6.3.2.4]
* alr (DKK66_04260): alanine racemase [K01775; EC 5.1.1.1]
* alr (DKK66_13540): alanine racemase [K01775; EC 5.1.1.1]
* DKK66_06485: UDP-N-acetylmuramoyl-tripeptide--D-alanyl-D-alanine ligase [K01929; EC 6.3.2.10]
* DKK66_06480: phospho-N-acetylmuramoyl-pentapeptide-transferase [K01000; EC 2.7.8.13]
* murG (DKK66_06465): undecaprenyldiphospho-muramoylpentapeptide beta-N-acetylglucosaminyltransferase [K02563; EC 2.4.1.227]

The pathway described above: Vancomycin resistance - Aquitalea sp. USM4
KEGG pathway aqs01502
Class: Human Diseases > Drug resistance: antimicrobial
